# Anthocyanin biosynthesis - Ipomoea triloba (trilobed morning glory)
KEGG pathway itr00942
Organism: Ipomoea triloba (trilobed morning glory) (Eukaryotes > Plants > Eudicots > Morning-glory family)
The steps and any description are KEGG's general ones. This genome's genes are matched to them by orthology.
Class: Metabolism > Biosynthesis of other secondary metabolites

Anthocyanidins (aglycones) and anthocyanins (glycosides) are common plant pigments and belong to a structural subclass of flavonoids characterized by a 2-phenylbenzopyrylium unit. They are derived along the flavonoid modification pathways and further separated into three types, pelargonidin, cyanidin, and delphinidin, due to the different number of hydroxyl groups in the phenyl group.

## Reactions
  Pelargonidin => Pelargonidin 3-O-glucoside. Pelargonidin + UDP-glucose <=> Pelargonidin 3-O-glucoside + UDP (R06534, EC 2.4.1.115). Catalysed by anthocyanidin 3-O-glucosyltransferase: 116005478, 116006041.
  Pelargonidin 3-O-glucoside => Pelargonidin 3-O-sophoroside. Pelargonidin 3-O-glucoside + UDP-glucose <=> Pelargonidin 3-O-sophoroside + UDP (R07877, EC 2.4.1.297). Catalysed by anthocyanidin 3-O-glucoside 2''-O-glucosyltransferase: 116007640.
  Cyanidin => Cyanidin 3-O-glucoside. Cyanidin + UDP-glucose <=> Cyanidin 3-O-glucoside + UDP (R06535, EC 2.4.1.115). Catalysed by anthocyanidin 3-O-glucosyltransferase: 116005478, 116006041.
  Cyanidin 3-O-glucoside => Cyanidin 3-O-sophoroside. Cyanidin 3-O-glucoside + UDP-glucose <=> Cyanidin 3-O-sophoroside + UDP (R07878, EC 2.4.1.297). Catalysed by anthocyanidin 3-O-glucoside 2''-O-glucosyltransferase: 116007640.
  Delphinidin => Delphinidin 3-O-glucoside. Delphinidin + UDP-glucose <=> Delphinidin 3-O-glucoside + UDP (R06536, EC 2.4.1.115). Catalysed by anthocyanidin 3-O-glucosyltransferase: 116005478, 116006041.
  Delphinidin 3-O-glucoside => Delphinidin 3-O-sophoroside. Delphinidin 3-O-glucoside + UDP-glucose <=> Delphinidin 3-O-sophoroside + UDP (R07879, EC 2.4.1.297). Catalysed by anthocyanidin 3-O-glucoside 2''-O-glucosyltransferase: 116007640.
